Valine, leucine and isoleucine degradation - Capra hircus (goat)
KEGG pathway chx00280
Organism: Capra hircus (goat) (Eukaryotes > Animals > Mammals > Artiodactyla)
Derived from the reference map by orthology, which does not show that the pathway is active here.
Class: Metabolism > Amino acid metabolism

## Leucine degradation, leucine => acetoacetate + acetyl-CoA (module M00036, complete in this genome)
1. L-Leucine <=> 4-Methyl-2-oxopentanoate. L-Leucine + 2-Oxoglutarate <=> 4-Methyl-2-oxopentanoate + L-Glutamate (R01090, EC 2.6.1.42). Catalysed by branched-chain amino acid aminotransferase: BCAT1 (102174196), BCAT2 (102186149).
2. 4-Methyl-2-oxopentanoate + Enzyme N6-(lipoyl)lysine => [Dihydrolipoyllysine-residue (2-methylpropanoyl)transferase] S-(3-methylbutanoyl)dihydrolipoyllysine. 4-Methyl-2-oxopentanoate + Thiamin diphosphate <=> 3-Methyl-1-hydroxybutyl-ThPP + CO2 (R07601, EC 1.2.4.4). Catalysed by 2-oxoisovalerate dehydrogenase E1 component subunit alpha: BCKDHA (102171539); 2-oxoisovalerate dehydrogenase E1 component subunit beta: BCKDHB (102171071). Then: 3-Methyl-1-hydroxybutyl-ThPP + Enzyme N6-(lipoyl)lysine <=> [Dihydrolipoyllysine-residue (2-methylpropanoyl)transferase] S-(3-methylbutanoyl)dihydrolipoyllysine + Thiamin diphosphate (R07602, EC 1.2.4.4). Catalysed by 2-oxoisovalerate dehydrogenase E1 component subunit alpha: BCKDHA; 2-oxoisovalerate dehydrogenase E1 component subunit beta: BCKDHB.
3. [Dihydrolipoyllysine-residue (2-methylpropanoyl)transferase] S-(3-methylbutanoyl)dihydrolipoyllysine => 3-Methylbutanoyl-CoA + Enzyme N6-(dihydrolipoyl)lysine. 3-Methylbutanoyl-CoA + Enzyme N6-(dihydrolipoyl)lysine <=> CoA + [Dihydrolipoyllysine-residue (2-methylpropanoyl)transferase] S-(3-methylbutanoyl)dihydrolipoyllysine (R04097, EC 2.3.1.168). Catalysed by 2-oxoisovalerate dehydrogenase E2 component (dihydrolipoyl transacylase): DBT (102176842).
4. Enzyme N6-(dihydrolipoyl)lysine => Enzyme N6-(lipoyl)lysine. Enzyme N6-(dihydrolipoyl)lysine + NAD+ <=> Enzyme N6-(lipoyl)lysine + NADH + H+ (R07618, EC 1.8.1.4). Catalysed by dihydrolipoyl dehydrogenase: DLD (102176387).
5. From the product of step 3: 3-Methylbutanoyl-CoA => 3-Methylcrotonyl-CoA. 3-Methylbutanoyl-CoA + FAD <=> 3-Methylcrotonyl-CoA + FADH2 (R04095, EC 1.3.8.4, 1.3.8.7). Catalysed by acyl-CoA dehydrogenase: 102179380, 102190925; isovaleryl-CoA dehydrogenase: IVD (102176611).
6. 3-Methylcrotonyl-CoA => 3-Methylglutaconyl-CoA. ATP + 3-Methylcrotonyl-CoA + HCO3- <=> ADP + Orthophosphate + 3-Methylglutaconyl-CoA (R04138, EC 6.4.1.4). Catalysed by 3-methylcrotonyl-CoA carboxylase alpha subunit: MCCC1 (102184662); 3-methylcrotonyl-CoA carboxylase beta subunit: MCCC2 (102184659).
7. 3-Methylglutaconyl-CoA <=> (S)-3-Hydroxy-3-methylglutaryl-CoA. (S)-3-Hydroxy-3-methylglutaryl-CoA <=> 3-Methylglutaconyl-CoA + H2O (R02085, EC 4.2.1.18). Catalysed by methylglutaconyl-CoA hydratase: AUH (102168827).
8. (S)-3-Hydroxy-3-methylglutaryl-CoA => Acetoacetate. (S)-3-Hydroxy-3-methylglutaryl-CoA <=> Acetyl-CoA + Acetoacetate (R01360, EC 4.1.3.4). Catalysed by hydroxymethylglutaryl-CoA lyase: HMGCLL1 (102178959), HMGCL (102180980).

## Propanoyl-CoA metabolism, propanoyl-CoA => succinyl-CoA (module M00741, complete in this genome)
1. Propanoyl-CoA => (S)-Methylmalonyl-CoA. ATP + Propanoyl-CoA + HCO3- <=> ADP + Orthophosphate + (S)-Methylmalonyl-CoA (R01859, EC 6.4.1.3). Catalysed by propionyl-CoA carboxylase alpha subunit: PCCA (102191627); propionyl-CoA carboxylase beta subunit: PCCB (102191181).
2. (S)-Methylmalonyl-CoA <=> (R)-Methylmalonyl-CoA. (R)-Methylmalonyl-CoA <=> (S)-Methylmalonyl-CoA (R02765, EC 5.1.99.1). Catalysed by methylmalonyl-CoA/ethylmalonyl-CoA epimerase: MCEE (102181903).
3. (R)-Methylmalonyl-CoA <=> Succinyl-CoA (R00833, EC 5.4.99.2). Catalysed by methylmalonyl-CoA mutase: MMUT (102189256).

## Further reactions
3-Methyl-2-oxobutanoic acid + Thiamin diphosphate => 2-Methyl-1-hydroxypropyl-ThPP. 3-Methyl-2-oxobutanoic acid + Thiamin diphosphate <=> 2-Methyl-1-hydroxypropyl-ThPP + CO2 (R07599, EC 1.2.4.4). Catalysed by 2-oxoisovalerate dehydrogenase E1 component subunit alpha: BCKDHA; 2-oxoisovalerate dehydrogenase E1 component subunit beta: BCKDHB.
2-Methyl-1-hydroxypropyl-ThPP + Enzyme N6-(lipoyl)lysine <=> [Dihydrolipoyllysine-residue (2-methylpropanoyl)transferase] S-(2-methylpropanoyl)dihydrolipoyllysine + Thiamin diphosphate (R07600, EC 1.2.4.4). Catalysed by 2-oxoisovalerate dehydrogenase E1 component subunit alpha: BCKDHA; 2-oxoisovalerate dehydrogenase E1 component subunit beta: BCKDHB.
(S)-3-Methyl-2-oxopentanoic acid + Thiamin diphosphate => 2-Methyl-1-hydroxybutyl-ThPP. (S)-3-Methyl-2-oxopentanoic acid + Thiamin diphosphate <=> 2-Methyl-1-hydroxybutyl-ThPP + CO2 (R07603, EC 1.2.4.4). Catalysed by 2-oxoisovalerate dehydrogenase E1 component subunit alpha: BCKDHA; 2-oxoisovalerate dehydrogenase E1 component subunit beta: BCKDHB.
Enzyme N6-(lipoyl)lysine + 2-Methyl-1-hydroxybutyl-ThPP => [Dihydrolipoyllysine-residue (2-methylpropanoyl)transferase] S-(2-methylbutanoyl)dihydrolipoyllysine + Thiamin diphosphate. 2-Methyl-1-hydroxybutyl-ThPP + Enzyme N6-(lipoyl)lysine <=> [Dihydrolipoyllysine-residue (2-methylpropanoyl)transferase] S-(2-methylbutanoyl)dihydrolipoyllysine + Thiamin diphosphate (R07604, EC 1.2.4.4). Catalysed by 2-oxoisovalerate dehydrogenase E1 component subunit alpha: BCKDHA; 2-oxoisovalerate dehydrogenase E1 component subunit beta: BCKDHB.
[Dihydrolipoyllysine-residue (2-methylpropanoyl)transferase] S-(2-methylbutanoyl)dihydrolipoyllysine => (S)-2-Methylbutanoyl-CoA + Enzyme N6-(dihydrolipoyl)lysine. (S)-2-Methylbutanoyl-CoA + Enzyme N6-(dihydrolipoyl)lysine <=> CoA + [Dihydrolipoyllysine-residue (2-methylpropanoyl)transferase] S-(2-methylbutanoyl)dihydrolipoyllysine (R03174, EC 2.3.1.168). Catalysed by 2-oxoisovalerate dehydrogenase E2 component (dihydrolipoyl transacylase): DBT.
(S)-2-Methylbutanoyl-CoA => 2-Methylbut-2-enoyl-CoA. (S)-2-Methylbutanoyl-CoA + Acceptor <=> 2-Methylbut-2-enoyl-CoA + Reduced acceptor (R03172, EC 1.3.8.1, 1.3.8.5, 1.3.8.7). Catalysed by butyryl-CoA dehydrogenase: ACADS (102180069); acyl-CoA dehydrogenase: 102179380, 102190925; short-chain 2-methylacyl-CoA dehydrogenase: ACADSB (102177588).
2-Methylbut-2-enoyl-CoA => (2S,3S)-3-Hydroxy-2-methylbutanoyl-CoA. (2S,3S)-3-Hydroxy-2-methylbutanoyl-CoA <=> 2-Methylbut-2-enoyl-CoA + H2O (R04204, EC 4.2.1.17). Catalysed by enoyl-CoA hydratase: ECHS1 (102185243); enoyl-CoA hydratase / 3-hydroxyacyl-CoA dehydrogenase / 3,2-trans-enoyl-CoA isomerase: EHHADH (102179598); enoyl-CoA hydratase / long-chain 3-hydroxyacyl-CoA dehydrogenase: HADHA (102189046).
(2S,3S)-3-Hydroxy-2-methylbutanoyl-CoA <=> 2-Methylacetoacetyl-CoA. (2S,3S)-3-Hydroxy-2-methylbutanoyl-CoA + NAD+ <=> 2-Methylacetoacetyl-CoA + NADH + H+ (R04203, EC 1.1.1.178, 1.1.1.35). Catalysed by 3-hydroxyacyl-CoA dehydrogenase: HADH (102171856); enoyl-CoA hydratase / 3-hydroxyacyl-CoA dehydrogenase / 3,2-trans-enoyl-CoA isomerase: EHHADH; 3-hydroxyacyl-CoA dehydrogenase / 3-hydroxy-2-methylbutyryl-CoA dehydrogenase: HSD17B10 (102182021).
2-Methylacetoacetyl-CoA => Propanoyl-CoA + Acetyl-CoA. Propanoyl-CoA + Acetyl-CoA <=> CoA + 2-Methylacetoacetyl-CoA (R00927, EC 2.3.1.16). Catalysed by acetyl-CoA acyltransferase 2: ACAA2 (102183474); acetyl-CoA acyltransferase: HADHB (102188776); acetyl-CoA acyltransferase 1: ACAA1 (102184764).
Acetyl-CoA <=> Acetoacetyl-CoA. 2 Acetyl-CoA <=> CoA + Acetoacetyl-CoA (R00238, EC 2.3.1.16, 2.3.1.9). Catalysed by acetyl-CoA C-acetyltransferase: ACAT2 (102171980), ACAT1 (102172372), 102181796; acetyl-CoA acyltransferase 2: ACAA2; acetyl-CoA acyltransferase: HADHB; acetyl-CoA acyltransferase 1: ACAA1.
Acetyl-CoA + Acetoacetyl-CoA => (S)-3-Hydroxy-3-methylglutaryl-CoA. (S)-3-Hydroxy-3-methylglutaryl-CoA + CoA <=> Acetyl-CoA + H2O + Acetoacetyl-CoA (R01978, EC 2.3.3.10). Catalysed by hydroxymethylglutaryl-CoA synthase: HMGCS2 (100860890), HMGCS1 (102176561).
[Dihydrolipoyllysine-residue (2-methylpropanoyl)transferase] S-(2-methylpropanoyl)dihydrolipoyllysine => 2-Methylpropanoyl-CoA + Enzyme N6-(dihydrolipoyl)lysine. 2-Methylpropanoyl-CoA + Enzyme N6-(dihydrolipoyl)lysine <=> CoA + [Dihydrolipoyllysine-residue (2-methylpropanoyl)transferase] S-(2-methylpropanoyl)dihydrolipoyllysine (R02662, EC 2.3.1.168). Catalysed by 2-oxoisovalerate dehydrogenase E2 component (dihydrolipoyl transacylase): DBT.
2-Methylpropanoyl-CoA => 2-Methylprop-2-enoyl-CoA. 2-Methylpropanoyl-CoA + Acceptor <=> 2-Methylprop-2-enoyl-CoA + Reduced acceptor (R02661, EC 1.3.8.1, 1.3.8.5, 1.3.8.7, 1.3.99.-). Catalysed by butyryl-CoA dehydrogenase: ACADS; acyl-CoA dehydrogenase: 102179380, 102190925; short-chain 2-methylacyl-CoA dehydrogenase: ACADSB; isobutyryl-CoA dehydrogenase: ACAD8 (102173675).
2-Methylprop-2-enoyl-CoA => (S)-3-Hydroxyisobutyryl-CoA. 2-Methylprop-2-enoyl-CoA + H2O <=> (S)-3-Hydroxyisobutyryl-CoA (R04224, EC 4.2.1.17). Catalysed by enoyl-CoA hydratase: ECHS1; enoyl-CoA hydratase / 3-hydroxyacyl-CoA dehydrogenase / 3,2-trans-enoyl-CoA isomerase: EHHADH; enoyl-CoA hydratase / long-chain 3-hydroxyacyl-CoA dehydrogenase: HADHA.
(S)-3-Hydroxyisobutyryl-CoA => (S)-3-Hydroxyisobutyrate. (S)-3-Hydroxyisobutyryl-CoA + H2O <=> CoA + (S)-3-Hydroxyisobutyrate (R05064, EC 3.1.2.4). Catalysed by 3-hydroxyisobutyryl-CoA hydrolase: HIBCH (102177103).
(S)-3-Hydroxyisobutyrate <=> (S)-Methylmalonate semialdehyde. (S)-3-Hydroxyisobutyrate + NAD+ <=> (S)-Methylmalonate semialdehyde + NADH + H+ (R05066, EC 1.1.1.31). Catalysed by 3-hydroxyisobutyrate dehydrogenase: HIBADH (102171487).
(S)-Methylmalonate semialdehyde => Methylmalonate. (S)-Methylmalonate semialdehyde + NAD+ + H2O <=> Methylmalonate + NADH + H+ (R03869, EC 1.2.1.3). Catalysed by aldehyde dehydrogenase (NAD+): ALDH16A1 (102169617), ALDH2 (102170543), ALDH1B1 (102184718), ALDH3A2 (102189519); aldehyde dehydrogenase family 9 member A1: ALDH9A1 (102174989); aldehyde dehydrogenase family 7 member A1: ALDH7A1 (102187125).
Methylmalonate => (R)-Methylmalonyl-CoA. Methylmalonate + CoA + ATP <=> (R)-Methylmalonyl-CoA + AMP + Diphosphate (R03383, EC 6.2.1.-). Catalysed by malonyl-CoA/methylmalonyl-CoA synthetase: ACSF3 (102169989).
(S)-Methylmalonate semialdehyde => Methylmalonate. Methylmalonate + Hydrogen peroxide <=> (S)-Methylmalonate semialdehyde + Oxygen + H2O (R03871, EC 1.2.3.1). Catalysed by aldehyde oxidase: 102171556, 102187632, 102188176.
3-Methylcrotonyl-CoA <=> 3-Hydroxyisovaleryl-CoA. 3-Hydroxyisovaleryl-CoA <=> 3-Methylcrotonyl-CoA + H2O (R04137, EC 4.2.1.17). Catalysed by enoyl-CoA hydratase: ECHS1; enoyl-CoA hydratase / 3-hydroxyacyl-CoA dehydrogenase / 3,2-trans-enoyl-CoA isomerase: EHHADH; enoyl-CoA hydratase / long-chain 3-hydroxyacyl-CoA dehydrogenase: HADHA.
Acetoacetate <=> Acetoacetyl-CoA. Succinyl-CoA + Acetoacetate <=> Succinate + Acetoacetyl-CoA (R00410, EC 2.8.3.5). Catalysed by 3-oxoacid CoA-transferase: 102172338, OXCT1 (102188355), 102191520, 108633171.
Acetoacetate => Acetoacetyl-CoA. ATP + Acetoacetate + CoA <=> AMP + Diphosphate + Acetoacetyl-CoA (R01357, EC 6.2.1.16). Catalysed by acetoacetyl-CoA synthetase: AACS (102177457).
L-Valine <=> 3-Methyl-2-oxobutanoic acid. L-Valine + 2-Oxoglutarate <=> 3-Methyl-2-oxobutanoic acid + L-Glutamate (R01214, EC 2.6.1.42). Catalysed by branched-chain amino acid aminotransferase: BCAT1, BCAT2.
(R)-3-Amino-2-methylpropanoate <=> 2-Methyl-3-oxopropanoate. (R)-3-Amino-2-methylpropanoate + Pyruvate <=> 2-Methyl-3-oxopropanoate + L-Alanine (R02050, EC 2.6.1.40). Catalysed by alanine-glyoxylate transaminase / (R)-3-amino-2-methylpropionate-pyruvate transaminase: AGXT2 (102176828).
2-Methyl-3-oxopropanoate => Propanoyl-CoA. 2-Methyl-3-oxopropanoate + CoA + NAD+ <=> Propanoyl-CoA + CO2 + NADH + H+ (R00922, EC 1.2.1.27). Catalysed by malonate-semialdehyde dehydrogenase (acetylating) / methylmalonate-semialdehyde dehydrogenase: ALDH6A1 (102188773).
L-Isoleucine => (S)-3-Methyl-2-oxopentanoic acid. L-Isoleucine + H2O + Oxygen <=> (S)-3-Methyl-2-oxopentanoic acid + Ammonia + Hydrogen peroxide (R02197, EC 1.4.3.2). Catalysed by L-amino-acid oxidase: 102183203, IL4I1 (102186899).
L-Isoleucine <=> (S)-3-Methyl-2-oxopentanoic acid. L-Isoleucine + 2-Oxoglutarate <=> (S)-3-Methyl-2-oxopentanoic acid + L-Glutamate (R02199, EC 2.6.1.42). Catalysed by branched-chain amino acid aminotransferase: BCAT1, BCAT2.
L-3-Aminoisobutanoate <=> (S)-Methylmalonate semialdehyde. L-3-Aminoisobutanoate + 2-Oxoglutarate <=> (S)-Methylmalonate semialdehyde + L-Glutamate (R04188, EC 2.6.1.22). Catalysed by 4-aminobutyrate aminotransferase / (S)-3-amino-2-methylpropionate transaminase: ABAT (100861058).

## Modules complete in this genome
Leucine degradation, leucine => acetoacetate + acetyl-CoA (M00036)
Propanoyl-CoA metabolism, propanoyl-CoA => succinyl-CoA (M00741)
